Vitamin B6 metabolism - Flavobacterium collinsii
KEGG pathway fcs00750
Organism: Flavobacterium collinsii (Prokaryotes > Bacteria > Bacteroidota > Flavobacterium)
Genes are placed on KEGG's reference pathway by orthology. The organism may not use every step.
Class: Metabolism > Metabolism of cofactors and vitamins

[Reactions]
- 2-Oxo-3-hydroxy-4-phosphobutanoate <=> O-Phospho-4-hydroxy-L-threonine. O-Phospho-4-hydroxy-L-threonine + 2-Oxoglutarate <=> 2-Oxo-3-hydroxy-4-phosphobutanoate + L-Glutamate (R05085, EC 2.6.1.52). Catalysed by phosphoserine aminotransferase: serC (TRV642_2660).
- 3-Amino-2-oxopropyl phosphate => Pyridoxine phosphate. 3-Amino-2-oxopropyl phosphate + 1-Deoxy-D-xylulose 5-phosphate <=> Pyridoxine phosphate + Orthophosphate + 2 H2O (R05838, EC 2.6.99.2). Catalysed by pyridoxine 5-phosphate synthase: pdxJ (TRV642_1744).
- Pyridoxine phosphate => Pyridoxal phosphate. Pyridoxine phosphate + Oxygen <=> Hydrogen peroxide + Pyridoxal phosphate (R00278, EC 1.4.3.5). Catalysed by pyridoxamine 5'-phosphate oxidase: pdxH (TRV642_4184).
- O-Phospho-4-hydroxy-L-threonine => 4-Hydroxy-L-threonine. O-Phospho-4-hydroxy-L-threonine + H2O <=> 4-Hydroxy-L-threonine + Orthophosphate (R05086, EC 4.2.3.1). Catalysed by threonine synthase: thrC (TRV642_2796).
- Pyridoxal phosphate => Pyridoxal. Pyridoxal phosphate + H2O <=> Pyridoxal + Orthophosphate (R00173, EC 3.1.3.74). Catalysed by sugar-phosphatase / pyridoxal phosphatase: yigL (TRV642_3539).
- Pyridoxine <=> Pyridoxal. Pyridoxine + Oxygen <=> Pyridoxal + Hydrogen peroxide (R01711, EC 1.4.3.5). Catalysed by pyridoxamine 5'-phosphate oxidase: pdxH.
- Pyridoxine phosphate => Pyridoxine. Pyridoxine + Orthophosphate <=> Pyridoxine phosphate + H2O (R01911, EC 3.1.3.74). Catalysed by sugar-phosphatase / pyridoxal phosphatase: yigL.
- Pyridoxamine phosphate => Pyridoxal phosphate. Pyridoxamine phosphate + H2O + Oxygen <=> Pyridoxal phosphate + Ammonia + Hydrogen peroxide (R00277, EC 1.4.3.5). Catalysed by pyridoxamine 5'-phosphate oxidase: pdxH.
- Pyridoxamine <=> Pyridoxal. Pyridoxamine + H2O + Oxygen <=> Pyridoxal + Ammonia + Hydrogen peroxide (R01710, EC 1.4.3.5). Catalysed by pyridoxamine 5'-phosphate oxidase: pdxH.
